A KEGG organism pathway
Organism: Pseudoalteromonas viridis (Prokaryotes > Bacteria > other Gammaproteobacteria > Pseudoalteromonas)
Derived from the reference map by orthology, which does not show that the pathway is active here.

Genes:
rpoB (J5X90_07035): DNA-directed RNA polymerase subunit beta [K03043; EC 2.7.7.6]
rpoC (J5X90_07040): DNA-directed RNA polymerase subunit beta' [K03046; EC 2.7.7.6]
rpoA (J5X90_04290): DNA-directed RNA polymerase subunit alpha [K03040; EC 2.7.7.6]
rpoZ (J5X90_02905): DNA-directed RNA polymerase subunit omega [K03060; EC 2.7.7.6]

The pathway described above: RNA polymerase - Pseudoalteromonas viridis
KEGG pathway pvb03020
Class: Genetic Information Processing > Transcription
